Cell cycle organisation > DNA replication > preinitiation
Populus trichocarpa, MapMan bin assignment (PLAZA 5.0)

Identifier: 13.2.1
Parent bin: Cell cycle organisation > DNA replication
Child terms with annotated genes: Cell cycle organisation > DNA replication > preinitiation > origin recognition complex (7); Cell cycle organisation > DNA replication > preinitiation > MCM replicative DNA helicase complex (10); Cell cycle organisation > DNA replication > preinitiation > helicase auxiliary factor (CDT1) (3); Cell cycle organisation > DNA replication > preinitiation > helicase loading factor (CDC6) (1); Cell cycle organisation > DNA replication > preinitiation > DNA topoisomerase (TOP1) (2); Cell cycle organisation > DNA replication > preinitiation > DNA topoisomerase (TOP2) (2); Cell cycle organisation > DNA replication > preinitiation > chromatin stabilizing factor (TSK) (1)

Cell cycle organisation > DNA replication > preinitiation > origin recognition complex (7):
- LOC7465625 (origin of replication complex subunit 3)
- LOC7488381 (origin of replication complex subunit 4)
- LOC18096982 (origin of replication complex subunit 2)
- Potri.001G135975
- LOC7494090 (origin of replication complex subunit 5)
- LOC7495305 (origin of replication complex subunit 6)
- LOC7467361 (origin of replication complex subunit 1A)

Cell cycle organisation > DNA replication > preinitiation > MCM replicative DNA helicase complex (10):
LOC7489472 LOC7456349 LOC7486079 LOC7491255 LOC18107053 LOC7491459 LOC7455664 LOC18094485 LOC7455226 LOC7472571

Cell cycle organisation > DNA replication > preinitiation > helicase auxiliary factor (CDT1) (3):
LOC7471978, LOC7476906, LOC7494374

Cell cycle organisation > DNA replication > preinitiation > helicase loading factor (CDC6) (1):
LOC7478539

Cell cycle organisation > DNA replication > preinitiation > DNA topoisomerase (TOP1) (2):
LOC7470821 LOC7483644

Cell cycle organisation > DNA replication > preinitiation > DNA topoisomerase (TOP2) (2):
LOC7467340, LOC7463842

Cell cycle organisation > DNA replication > preinitiation > chromatin stabilizing factor (TSK) (1):
LOC7485059
